Organism: Chlamydomonas reinhardtii
Source: MapMan bin assignment (PLAZA 5.0)

Genes assigned to this bin (1):
- CHLRE_04g224700v5 (uncharacterized protein)

MapMan bin: Solute transport > carrier-mediated transport > MFS superfamily > anion transporter (NRT1/PTR)
Identifier: 24.2.2.9
Parent bin: Solute transport > carrier-mediated transport > MFS superfamily
